Organism: Pestalotiopsis fici W106-1. Proteins placed by automatic annotation (unreviewed entries).

Member: tRNA 4-demethylwyosine synthase (AdoMet-dependent) (EC 4.1.3.44). Genes: PFICI_05678 (W3XEH9)
  N(1)-methylguanosine(37) in tRNA(Phe) + pyruvate + S-adenosyl-L-methionine = 4-demethylwyosine(37) in tRNA(Phe) + 5'-deoxyadenosine + L-methionine + CO2 + H2O [RHEA:36347]
Member: tRNA(Phe) (4-demethylwyosine(37)-C(7)) aminocarboxypropyltransferase (EC 2.5.1.114). Genes: PFICI_03564 (W3XHQ9)
  4-demethylwyosine(37) in tRNA(Phe) + S-adenosyl-L-methionine = 4-demethyl-7-[(3S)-3-amino-3-carboxypropyl]wyosine(37) in tRNA(Phe) + S-methyl-5'-thioadenosine + H(+) [RHEA:36355]
Member: tRNA(Phe) [7-(3-amino-3-carboxypropyl)wyosine(37)-O]-methyltransferase (EC 2.1.1.290); tRNA(Phe) {7-[3-amino-3-(methoxycarbonyl)propyl]wyosine(37)-N}-methoxycarbonyltransferase (EC 2.3.1.231). Genes: PFICI_07318 (W3XAX7)
  7-[(3S)-3-amino-3-carboxypropyl]wyosine(37) in tRNA(Phe) + S-adenosyl-L-methionine = 7-[(3S)-(3-amino-3-methoxycarbonyl)propyl]wyosine(37) in tRNA(Phe) + S-adenosyl-L-homocysteine [RHEA:36903]
  7-[(3S)-(3-amino-3-methoxycarbonyl)propyl]wyosine(37) in tRNA(Phe) + S-adenosyl-L-methionine + CO2 = wybutosine(37) in tRNA(Phe) + S-adenosyl-L-homocysteine + 2 H(+) [RHEA:37119]

Pathway: wybutosine-tRNA(Phe) biosynthesis (trna modification) in Pestalotiopsis fici W106-1.
